Carnitine biosynthesis in Monilinia fructicola

Class: Amine and polyamine biosynthesis. Proteins placed by automatic annotation (unreviewed entries).

Member: trimethyllysine dioxygenase (EC 1.14.11.8). Genes: EYC84_007598 (A0A5M9JH20)
  N(6),N(6),N(6)-trimethyl-L-lysine + 2-oxoglutarate + O2 = (3S)-3-hydroxy-N(6),N(6),N(6)-trimethyl-L-lysine + succinate + CO2 [RHEA:14181]
